Organism: Eragrostis curvula
Source: MapMan bin assignment (PLAZA 5.0)

Genes assigned to this bin (7):
EJB05_09258 EJB05_45965 EJB05_38438 EJB05_45969 EJB05_20455 EJB05_09302 EJB05_20542

MapMan bin: Solute transport > carrier-mediated transport > MFS superfamily > organic phosphate/glycerol-3-phosphate permease (G3P)
Identifier: 24.2.2.8
Parent bin: Solute transport > carrier-mediated transport > MFS superfamily
